Glycerophospholipid metabolism in Tsuneonella suprasediminis

Class: Membrane lipid metabolism. Proteins placed by automatic annotation (unreviewed entries).

Member: glycerol-3-phosphate dehydrogenase [NAD(P)(+)] (EC 1.1.1.94); glycerol-3-phosphate dehydrogenase (NAD(+)) (EC 1.1.1.8). Genes: gpsA (D6858_00650, A0A419R5L2)
  sn-glycerol 3-phosphate + NAD(+) = dihydroxyacetone phosphate + NADH + H(+) [RHEA:11092]
  sn-glycerol 3-phosphate + NADP(+) = dihydroxyacetone phosphate + NADPH + H(+) [RHEA:11096]
